# Gastric acid secretion - Moschus berezovskii (Chinese forest musk deer)
KEGG pathway mbez04971
Organism: Moschus berezovskii (Chinese forest musk deer) (Eukaryotes > Animals > Mammals > Artiodactyla)
The steps and any description are KEGG's general ones. This genome's genes are matched to them by orthology.
Class: Organismal Systems > Digestive system

Interactions and regulation (reference wiring, genes placed by orthology):
  Acetylcholine activates CHRM3.
  CHRM3 activates GNAQ.
  GNAQ activates PLCB3 group (PLCB3, PLCB4, PLCB1, PLCB2).
  PLCB3 group activates D-myo-Inositol 1,4,5-trisphosphate.
  D-myo-Inositol 1,4,5-trisphosphate activates ITPR1/ITPR2/ITPR3.
  Diacylglycerol activates PLCB3 group and PRKCA/PRKCB/PRKCG.
  PRKCA/PRKCB/PRKCG activates EZR by phosphorylation.
  EZR binds ACTG1/ACTB.
  GAST activates CCKBR.
  CCKBR activates GNAQ.
  Calcium cation activates CALM2 group (CALM2, CALM3, CALML6, CALM1, CALML4, 129550549 [CALM], 129551800 [CALM], 129554732 [CALM], 129555444 [CALM], 129562351 [CALM], 129563274 [CALM], 129563997 [CALM], 129564337 [CALM]).
  CALM2 group activates CAMK2B group (CAMK2B, CAMK2G, CAMK2A, CAMK2D) and MYLK group (MYLK, MYLK4, MYLK3, MYLK2).
  SST activates SSTR2.
  SSTR2 activates GNAI3/GNAI2/GNAI1.
  GNAI3/GNAI2/GNAI1 inhibits ADCY1 group (ADCY1, ADCY2, ADCY3, ADCY4, ADCY5, ADCY6, ADCY7, ADCY8, ADCY9).
  ADCY1 group activates 3',5'-Cyclic AMP.
  3',5'-Cyclic AMP activates PRKACB/PRKACA.
  3',5'-Cyclic AMP indirectly activates KCNE2/KCNQ1 and KCNJ1 group (KCNJ1, KCNJ2, KCNJ10, KCNJ16).
  PRKACB/PRKACA activates EZR by phosphorylation.
  Histamine activates HRH2.
  HRH2 activates GNAS/129561531 [GNAS].
  GNAS/129561531 [GNAS] activates ADCY1 group.

Genes:
  MYLK (129536830): myosin light chain kinase, smooth muscle isoform X1 [K00907; EC 2.7.11.18]
  MYLK4 (129543225): myosin light chain kinase family member 4 isoform X1 [K00907; EC 2.7.11.18]
  MYLK3 (129547136): myosin light chain kinase 3 isoform X1 [K00907; EC 2.7.11.18]
  MYLK2 (129562134): myosin light chain kinase 2, skeletal/cardiac muscle [K00907; EC 2.7.11.18]
  129540448: sodium/potassium-transporting ATPase subunit alpha-4 [K01539; EC 7.2.2.13]
  ATP1A1 (129540728): sodium/potassium-transporting ATPase subunit alpha-1 [K01539; EC 7.2.2.13]
  ATP1A2 (129540963): sodium/potassium-transporting ATPase subunit alpha-2 [K01539; EC 7.2.2.13]
  ATP1A3 (129547302): sodium/potassium-transporting ATPase subunit alpha-3 [K01539; EC 7.2.2.13]
  ATP1B4 (129534854): protein ATP1B4 isoform X1 [K01540]
  129536139: sodium\/potassium-transporting ATPase subunit beta-3-like [K01540]
  ATP1B2 (129543146): sodium\/potassium-transporting ATPase subunit beta-2 [K01540]
  ATP1B3 (129547025): sodium\/potassium-transporting ATPase subunit beta-3 [K01540]
  ATP1B1 (129551593): sodium\/potassium-transporting ATPase subunit beta-1 [K01540]
  129560121: sodium\/potassium-transporting ATPase subunit beta-3-like [K01540]
  ATP4A (129546062): potassium-transporting ATPase alpha chain 1 [K01542; EC 7.2.2.19]
  ATP4B (129556651): potassium-transporting ATPase subunit beta [K01543; EC 7.2.2.19]
  CALM2 (129539293): calmodulin-2 isoform X1 [K02183]
  CALM3 (129546635): calmodulin-3 [K02183]
  129550549: calmodulin-1-like [K02183]
  CALML6 (129550970): LOW QUALITY PROTEIN: calmodulin-like protein 6 [K02183]
  129551800: calmodulin-1-like [K02183]
  129554732: uncharacterized protein LOC129554732 [K02183]
  129555444: calmodulin-like [K02183]
  129562351: calmodulin-1-like [K02183]
  CALM1 (129562550): calmodulin-1 isoform X1 [K02183]
  CALML4 (129562982): LOW QUALITY PROTEIN: calmodulin-like protein 4 [K02183]
  129563274: calmodulin-1-like [K02183]
  129563997: calmodulin-like [K02183]
  129564337: calmodulin-1-like [K02183]
  PRKCA (129544793): protein kinase C alpha type isoform X1 [K02677; EC 2.7.11.13]
  CHRM3 (129555841): muscarinic acetylcholine receptor M3 isoform X1 [K04131]
  HRH2 (129563102): histamine receptor H2 [K04150]
  CCKBR (129553839): cholecystokinin B receptor [K04195]
  SSTR2 (129538126): somatostatin receptor 2 [K04218]
  PRKACB (129540637): cAMP-dependent protein kinase catalytic subunit beta isoform X1 [K04345; EC 2.7.11.11]
  PRKACA (129558401): cAMP-dependent protein kinase catalytic subunit alpha isoform X1 [K04345; EC 2.7.11.11]
  CAMK2B (129552563): calcium/calmodulin-dependent protein kinase type II subunit beta isoform X1 [K04515; EC 2.7.11.17]
  CAMK2G (129555700): calcium/calmodulin-dependent protein kinase type II subunit gamma isoform X1 [K04515; EC 2.7.11.17]
  CAMK2A (129558512): calcium/calmodulin-dependent protein kinase type II subunit alpha [K04515; EC 2.7.11.17]
  CAMK2D (129562150): calcium/calmodulin-dependent protein kinase type II subunit delta isoform X1 [K04515; EC 2.7.11.17]
  GNAI3 (129541702): guanine nucleotide-binding protein G(i) subunit alpha-3 [K04630]
  GNAI2 (129547858): guanine nucleotide-binding protein G(i) subunit alpha-2 [K04630]
  GNAI1 (129552346): guanine nucleotide-binding protein G(i) subunit alpha-1 [K04630]
  GNAS (129561499): guanine nucleotide-binding protein G(s) subunit alpha isoforms short isoform X1 [K04632]
  129561531: neuroendocrine secretory protein 55 [K04632]
  GNAQ (129556766): guanine nucleotide-binding protein G(q) subunit alpha [K04634]
  KCNE2 (129549832): potassium voltage-gated channel Isk-related subfamily E member 2 [K04896]
  KCNK2 (129551275): potassium channel subfamily K member 2 [K04913]
  KCNK10 (129562761): potassium channel subfamily K member 10 [K04920]
  KCNQ1 (129548644): potassium voltage-gated channel KQT-like subfamily member 1 [K04926]
  ITPR1 (129548039): inositol 1,4,5-trisphosphate receptor type 1 [K04958]
  ITPR2 (129536224): inositol 1,4,5-trisphosphate receptor type 2 isoform X1 [K04959]
  ITPR3 (129543844): inositol 1,4,5-trisphosphate receptor type 3 isoform X1 [K04960]
  KCNJ1 (129548473): potassium inwardly-rectifying channel subfamily J member 1 [K04995]
  KCNJ2 (129544771): inward rectifier potassium channel 2 [K04996]
  KCNJ10 (129541118): potassium inwardly-rectifying channel subfamily J member 10 [K05003]
  KCNJ10 (129541331): potassium inwardly-rectifying channel subfamily J member 10 [K05003]
  KCNJ16 (129538151): potassium inwardly-rectifying channel subfamily J member 16 [K05009]
  CFTR (129552417): cystic fibrosis transmembrane conductance regulator isoform X1 [K05031; EC 5.6.1.6]
  SST (129550715): somatostatin [K05237]
  ACTG1 (129544620): actin, cytoplasmic 2 [K05692]
  ACTB (129545772): actin, cytoplasmic 1 [K05692]
  SLC9A1 (129537871): sodium/hydrogen exchanger 1 [K05742]
  PLCB3 (129548814): 1-phosphatidylinositol 4,5-bisphosphate phosphodiesterase beta-3 isoform X1 [K05858; EC 3.1.4.11]
  PLCB4 (129556526): 1-phosphatidylinositol 4,5-bisphosphate phosphodiesterase beta-4 isoform X1 [K05858; EC 3.1.4.11]
  PLCB1 (129556560): 1-phosphatidylinositol 4,5-bisphosphate phosphodiesterase beta-1 isoform X1 [K05858; EC 3.1.4.11]
  PLCB2 (129563187): 1-phosphatidylinositol 4,5-bisphosphate phosphodiesterase beta-2 isoform X1 [K05858; EC 3.1.4.11]
  EZR (129560859): ezrin [K08007]
  ADCY1 (129552085): adenylate cyclase type 1 [K08041; EC 4.6.1.1]
  ADCY2 (129553378): adenylate cyclase type 2 [K08042; EC 4.6.1.1]
  ADCY3 (129539229): adenylate cyclase type 3 [K08043; EC 4.6.1.1]
  ADCY4 (129562463): adenylate cyclase type 4 [K08044; EC 4.6.1.1]
  ADCY5 (129536585): adenylate cyclase type 5 [K08045; EC 4.6.1.1]
  ADCY6 (129535859): adenylate cyclase type 6 isoform X1 [K08046; EC 4.6.1.1]
  ADCY7 (129547117): adenylate cyclase type 7 isoform X1 [K08047; EC 4.6.1.1]
  ADCY8 (129560440): adenylate cyclase type 8 [K08048; EC 4.6.1.1]
  ADCY9 (129545325): adenylate cyclase type 9 [K08049; EC 4.6.1.1]
  GAST (129544399): gastrin [K13768]
  SLC4A2 (129552785): solute carrier family 4 (anion exchanger), member 2 [K13855]
  SLC9A4 (129539668): solute carrier family 9 (sodium/hydrogen exchanger), member 4 [K13961]
  SLC26A7 (129560485): solute carrier family 26 (anion exchange transporter), member 7 [K13962]
  CA2 (129560394): carbonic anhydrase 2 [K18245; EC 4.2.1.1]
  PRKCB (129545462): protein kinase C beta type isoform X1 [K19662; EC 2.7.11.13]
  PRKCG (129546400): protein kinase C gamma type [K19663; EC 2.7.11.13]
